# Cell cycle organisation > DNA replication > initiation > CDC45-recruitment factor (MCM10)

Organism: Quercus lobata
Source: MapMan bin assignment (PLAZA 5.0)

Genes assigned to this bin (1):
- QL11p050170

Identifier: 13.2.2.3
Parent bin: Cell cycle organisation > DNA replication > initiation
